D-glucarate degradation in Mycolicibacterium vanbaalenii PYR-1

Class: Carbohydrate acid metabolism. Proteins placed by automatic annotation (unreviewed entries).

Sub-pathway: 2,5-dioxopentanoate from D-glucarate
Step 2 of 2: 5-dehydro-4-deoxyglucarate dehydratase (EC 4.2.1.41). Genes: Mvan_1030 (A1T3W8)
  5-dehydro-4-deoxy-D-glucarate + H(+) = 2,5-dioxopentanoate + CO2 + H2O [RHEA:24608]
